L-phenylalanine degradation in Nakamurella panacisegetis

Class: Amino-acid degradation. Proteins placed by automatic annotation (unreviewed entries).

Sub-pathway: acetoacetate and fumarate from L-phenylalanine
Step 4 of 6: homogentisate 1,2-dioxygenase (EC 1.13.11.5). Genes: hmgA (SAMN04515671_3341, A0A1H0R0M7)
  homogentisate + O2 = 4-maleylacetoacetate + H(+) [RHEA:15449]

Not placed at a step:
Other members. Genes: SAMN04515671_2233 (A0A1H0N737)
